Organism: Mus musculus (translated from human by orthology)

Regulation collected from pathway and interaction resources:
1. Signalling regulators without a cited paper, each activates [this gene product]: Btk, Cdk5, Epha3, Pik3c3 [PhosphoNetworks, Wang]
2. Creb1 (Cyclic AMP-responsive element-binding protein 1) induces transcription of [this gene product] [TFactS; PMID 14973073]
3. Esr2 (Estrogen receptor beta) regulates transcription of [this gene product] [PAZAR; PMID 21235772]
4. Binding partners, no direction known: Clk1 [HINT, HuRI; PMID 34316707]; Clk3 [HINT, HuRI, IntAct; PMID 33961781, 32296183]; Fus [HINT, HPRD, Lit-BM-17, SPIKE; PMID 10779324, 9774382, 16713569]; Rnps1 [HINT, HuRI, IntAct; PMID 33961781, 32296183]; Sfn [IntAct, SPIKE; PMID 15778465, 36931259]; Snrnp70 [HINT, HPRD; PMID 14765198, 33961781]; Srpk1 [HINT, InnateDB; PMID 23602568, 34316707]; Srpk2 [HINT, InnateDB, IntAct; PMID 23602568, 32707033, 33961781]; Srsf1 [HINT, IntAct; PMID 33961781, 22365833]; Ywhab [DOMINO, HPRD, SPIKE; PMID 15324660]; Ywhag [DOMINO, HINT, HPRD, IntAct, SPIKE; PMID 15324660, 17353931, 33961781, 36931259, 17145710]

Target: Srsf10
Identifier: Q9R0U0
Protein name: Serine/arginine-rich splicing factor 10